Organism: Koleobacter methoxysyntrophicus. Proteins placed by automatic annotation (unreviewed entries).

Sub-pathway: protein N(6)-(lipoyl)lysine from octanoyl-[acyl-carrier-protein]
Step 1 of 2: lipoyl(octanoyl) transferase (EC 2.3.1.181). Genes: lipB (H0A61_01364, A0A8A0RNJ2)
  octanoyl-[ACP] + L-lysyl-[protein] = N(6)-octanoyl-L-lysyl-[protein] + holo-[ACP] + H(+) [RHEA:17665]
Step 2 of 2: lipoyl synthase (EC 2.8.1.8). Genes: lipA (H0A61_01973, A0A8A0RPV4)
  [[Fe-S] cluster scaffold protein carrying a second [4Fe-4S](2+) cluster] + N(6)-octanoyl-L-lysyl-[protein] + 2 oxidized [2Fe-2S]-[ferredoxin] + 2 S-adenosyl-L-methionine + 4 H(+) = [[Fe-S] cluster scaffold protein] + N(6)-[(R)-dihydrolipoyl]-L-lysyl-[protein] + 4 Fe(3+) + 2 hydrogen sulfide + 2 5'-deoxyadenosine + 2 L-methionine + 2 reduced [2Fe-2S]-[ferredoxin] [RHEA:16585]

Pathway: protein lipoylation via endogenous pathway (protein modification) in Koleobacter methoxysyntrophicus.
